Organism: Rhodococcus spelaei. Proteins placed by automatic annotation (unreviewed entries).

Member: pyridoxal 5'-phosphate synthase (glutamine hydrolyzing) (EC 4.3.3.6). Genes: pdxS (FK531_17675, A0A541B1Z9)
  aldehydo-D-ribose 5-phosphate + D-glyceraldehyde 3-phosphate + L-glutamine = pyridoxal 5'-phosphate + L-glutamate + phosphate + 3 H2O + H(+) [RHEA:31507]
Member: pyridoxal 5'-phosphate synthase (glutamine hydrolyzing) (EC 4.3.3.6); glutaminase (EC 3.5.1.2). Genes: pdxT (FK531_17720, A0A541B209)
  aldehydo-D-ribose 5-phosphate + D-glyceraldehyde 3-phosphate + L-glutamine = pyridoxal 5'-phosphate + L-glutamate + phosphate + 3 H2O + H(+) [RHEA:31507]
  L-glutamine + H2O = L-glutamate + NH4(+) [RHEA:15889]

Pathway: pyridoxal 5'-phosphate biosynthesis (cofactor biosynthesis) in Rhodococcus spelaei.
